XMP biosynthesis via de novo pathway in Lentzea albidocapillata

Class: Purine metabolism. Proteins placed by automatic annotation (unreviewed entries).

Sub-pathway: XMP from IMP
Step 1 of 1: IMP dehydrogenase (EC 1.1.1.205). Genes: guaB (SAMN05660733_00965, A0A1W2B1T5)
  IMP + NAD(+) + H2O = XMP + NADH + H(+) [RHEA:11708]
